# AFTPH
Organism: Homo sapiens
Evidence: text mining, prediction, high-throughput screens or automatic expansion of pathway diagrams; not curated as such by hand
Identifier: Q6ULP2
Protein name: Aftiphilin

Text-mined or predicted regulation:
1. Transcription factors without a cited paper, each regulates transcription of AFTPH: BATF, BCL11A, BCL3, CHD2, E2F6, EBF1, EP300, IRF4, MAFF, MAFK, MEF2A, MEF2C, NFKB1, PAX5, PBX3, POU2F2, RAD21, SMC3, SP1, SRF, TBP, TCF12, WRNIP1, YY1, ZEB1 [ENCODE-distal]; CEBPA, E2F1, E2F4, EGR1, ESR1, ETS1, FOS, FOXA1, FOXP1, GATA2, GATA3, HNF4A, MITF, RUNX1, STAT1, TFAP2C, TP53 [PAZAR, DoRothEA confidence D]; CTCF [ARACNe-GTEx, ENCODE-distal, PAZAR, DoRothEA confidence D]; ELK1, SNAPC4 [ReMap, DoRothEA confidence D]; SPI1 [ENCODE-distal, HOCOMOCO, PAZAR, DoRothEA confidence C]